1-deoxy-D-xylulose 5-phosphate biosynthesis in Alcaligenes pakistanensis

Class: Metabolic intermediate biosynthesis. Proteins placed by automatic annotation (unreviewed entries).

Sub-pathway: 1-deoxy-D-xylulose 5-phosphate from D-glyceraldehyde 3-phosphate and pyruvate
Step 1 of 1: 1-deoxy-D-xylulose-5-phosphate synthase (EC 2.2.1.7). Genes: dxs (GCM10010096_17840, A0A8H9M0D8)
  D-glyceraldehyde 3-phosphate + pyruvate + H(+) = 1-deoxy-D-xylulose 5-phosphate + CO2 [RHEA:12605]
